EMBL GEMs Microvirga lotononidis WSM3557: Folate Metabolism
Organism: Microvirga lotononidis WSM3557
12 reactions and 11 genes.
The model file names no subsystems; reactions are grouped by the subsystem or pathway that their identifiers have in BiGG, VMH, KEGG or MetaCyc, so a group may be only a fragment of its pathway.

1. Glycolaldehyde dehydrogenase, EC 1.2.1.21
   Glycolaldehyde + H2O + NAD+ -> Glycolate + 2 H+ + NADH  (cytosol)
   Genes: WP_009492255.1 or WP_009494164.1 or WP_009762628.1

2. 2-amino-4-hydroxy-6-hydroxymethyldihydropteridine diphosphokinase
   ATP + 2 Amino 4 hydroxy 6 hydroxymethyl 7 8 dihydropteridine -> AMP + H+ + 2 Amino 4 hydroxy 6 hydroxymethyl 7 8 dihydropteridine diphosphate  (cytosol)
   Genes: WP_009489050.1

3. Dihydropteroate synthase, EC 2.5.1.15
   4-Aminobenzoate + 2 Amino 4 hydroxy 6 hydroxymethyl 7 8 dihydropteridine diphosphate -> Dihydropteroate + Diphosphate  (cytosol)
   Genes: WP_009489050.1 or WP_009493752.1

4. Methylenetetrahydrofolate dehydrogenase (NADP), EC 1.5.1.5
   5,10-Methylenetetrahydrofolate + NADP+ <-> 5,10-Methenyltetrahydrofolate + NADPH  (cytosol)
   Genes: WP_009493527.1

5. Methenyltetrahydrofolate cyclohydrolase, EC 3.5.4.9
   H2O + 5,10-Methenyltetrahydrofolate <-> 10-Formyltetrahydrofolate + H+  (cytosol)
   Genes: WP_009493527.1

6. Formyltetrahydrofolate deformylase, EC 3.5.1.10
   10-Formyltetrahydrofolate + H2O -> Formate + H+ + 5,6,7,8-Tetrahydrofolate  (cytosol)
   Genes: WP_052600647.1

7. Tetrahydrofolate aminomethyltransferase, EC 2.1.2.10
   H2O + 5,10-Methenyltetrahydrofolate -> 5-Formyltetrahydrofolate + H+  (cytosol)
   Genes: WP_009491099.1

8. 5 formethyltetrahydrofolate cyclo ligase, EC 6.3.3.2
   5-Formyltetrahydrofolate + ATP -> ADP + 5,10-Methenyltetrahydrofolate + Phosphate  (cytosol)
   Genes: WP_009763430.1

9. 5,10-methylenetetrahydrofolate reductase (NADH), EC 1.5.1.20
   2 H+ + 5,10-Methylenetetrahydrofolate + NADH -> 5-Methyltetrahydrofolate + NAD+  (cytosol)
   Genes: WP_009763991.1

10. 5,10-methylenetetrahydrofolate reductase (NADH), EC 1.5.1.20
   H+ + 5,10-Methylenetetrahydrofolate + NADH -> 5-Methyltetrahydrofolate + NAD+  (cytosol)
   Genes: WP_009763991.1

11. Dihydrofolate reductase
   7,8-Dihydrofolate + NADP+ <-> NADPH + Folate  (cytosol)

12. Folate reductase, EC 1.5.1.3
   NADPH + Folate -> 7,8-Dihydrofolate + NADP+  (cytosol)
   Genes: WP_009764089.1

Genes: WP_009489050.1, WP_009493752.1, WP_009764089.1, WP_009763430.1, WP_052600647.1, WP_009492255.1, WP_009494164.1, WP_009762628.1, WP_009493527.1, WP_009763991.1, WP_009491099.1